One subsystem of SRR22360817_bin.21 (ParkinsonLab/Chicken_microbiome), a genome-scale metabolic model of Candidatus Gallimonas intestinavium: 5 reactions and 3 genes.

- Adenylosuccinate ⇌ AMP + Fumarate in the cytosol. N6-(1,2-dicarboxyethyl)AMP AMP-lyase (fumarate-forming) (EC 4.3.2.2), encoded by k141_113348_4031_2637.
- SAICAR ⇌ H+ + Fumarate + AICAR in the cytosol. 1-(5'-Phosphoribosyl)-5-amino-4-(N-succinocarboxamide)-imidazole AMP-lyase (EC 4.3.2.2), encoded by k141_113348_4031_2637.
- 10-Formyltetrahydrofolate + AICAR ⇌ Tetrahydrofolate + FAICAR in the cytosol. 10-Formyltetrahydrofolate:5'-phosphoribosyl-5-amino-4-imidazolecarboxamide formyltransferase (EC 2.1.2.3), encoded by k141_128595_1697_3208.
- H2O + IMP ⇌ FAICAR in the cytosol. IMP 1,2-hydrolase (decyclizing) (EC 3.5.4.10), encoded by k141_128595_1697_3208.
- ATP + L-Aspartate + 5'-Phosphoribosyl-4-carboxy-5-aminoimidazole → H+ + ADP + Phosphate + SAICAR in the cytosol. 1-(5-Phosphoribosyl)-5-amino-4-carboxyimidazole:L-aspartate ligase (ADP-forming) (EC 6.3.2.6), encoded by k141_176766_533_3.

Genes: k141_113348_4031_2637, k141_128595_1697_3208, k141_176766_533_3

Subsystem: inosine-5'-phosphate biosynthesis I